Organism: Ostreococcus lucimarinus
Source: MapMan bin assignment (Mercator4 X4, Ensembl Plants 39)

H2A-type histone (4):
HTA3502, H2A, HTA3503, HTA3504

H2B-type histone (2):
HTB3501, OSTLU_13105

H3-type histone (3):
HTR3502, HTR3503, OSTLU_17380

H4-type histone (2):
- HFO3502 (hypothetical protein)
- OSTLU_14029 (predicted protein)

MapMan bin: Chromatin organisation > histones
Identifier: 12.1
Parent bin: Chromatin organisation
Child terms with annotated genes: Chromatin organisation > histones > H2A-type histone (4); Chromatin organisation > histones > H2B-type histone (2); Chromatin organisation > histones > H3-type histone (3); Chromatin organisation > histones > H4-type histone (2)
